L-methionine biosynthesis via de novo pathway in Oncorhynchus mykiss

Class: Amino-acid biosynthesis. Proteins placed by automatic annotation (unreviewed entries).

Sub-pathway: L-methionine from L-homocysteine (MetH route)
Step 1 of 1: methionine synthase (EC 2.1.1.13). Genes: LOC110519474 (A0A8K9UGM1), LOC110499554 (A0A8K9UK76)
  (6S)-5-methyl-5,6,7,8-tetrahydrofolate + L-homocysteine = (6S)-5,6,7,8-tetrahydrofolate + L-methionine [RHEA:11172]

Not placed at a step:
Other members. Genes: zgc:172121 (A0A060YMX6), ENSOMYG00000001033.2 (A0A8C7LIV1), LOC110509664 (A0A8C7SAG8)
